Pyridoxal 5'-phosphate biosynthesis in [Bacillus] selenitireducens MLS10

Class: Cofactor biosynthesis. Proteins placed by automatic annotation (unreviewed entries).

Member: pyridoxal 5'-phosphate synthase (glutamine hydrolyzing) (EC 4.3.3.6). Genes: pdxS (Bsel_0013, D6XV06)
  aldehydo-D-ribose 5-phosphate + D-glyceraldehyde 3-phosphate + L-glutamine = pyridoxal 5'-phosphate + L-glutamate + phosphate + 3 H2O + H(+) [RHEA:31507]
Member: pyridoxal 5'-phosphate synthase (glutamine hydrolyzing) (EC 4.3.3.6); glutaminase (EC 3.5.1.2). Genes: pdxT (Bsel_0014, D6XV07)
  aldehydo-D-ribose 5-phosphate + D-glyceraldehyde 3-phosphate + L-glutamine = pyridoxal 5'-phosphate + L-glutamate + phosphate + 3 H2O + H(+) [RHEA:31507]
  L-glutamine + H2O = L-glutamate + NH4(+) [RHEA:15889]
